# Predicted complex FGF12-PIAS2-RTF1
Organism: Homo sapiens
Complex Portal accession: CPX-19275

Components:
1. PIAS2 (E3 SUMO-protein ligase PIAS2, UniProt O75928)
2. FGF12 (Fibroblast growth factor 12, UniProt P61328)
3. RTF1 (RNA polymerase-associated protein RTF1 homolog, UniProt Q92541)

hu.MAP: huMAP3_01560.1
Evidence: machine learning method evidence used in automatic assertion (ECO:0008004)